S-adenosylmethioninamine biosynthesis in Alternaria atra

Class: Amine and polyamine biosynthesis. Proteins placed by automatic annotation (unreviewed entries).

Other members. Genes: ALTATR162_LOCUS5954 (A0A8J2N6V3)
